# Multi-process regulation > Programmed Cell Death (PCD) system > PCD suppressor (BI-1)

Organism: Saccharum spontaneum
Source: MapMan bin assignment (PLAZA 5.0)

Genes assigned to this bin (5):
Sspon.04G0019520-1A Sspon.04G0019520-3D Sspon.08G0024580-1B Sspon.08G0024580-2D Sspon.04G0019520-2B

Identifier: 27.2.3
Parent bin: Multi-process regulation > Programmed Cell Death (PCD) system
